N(7)-methylguanine-tRNA biosynthesis in Pseudoprimorskyibacter insulae

Class: tRNA modification. Proteins placed by automatic annotation (unreviewed entries).

Member: tRNA (guanine(46)-N(7))-methyltransferase (EC 2.1.1.33). Genes: trmB (PRI8871_02887, A0A2R8AYI7)
  guanosine(46) in tRNA + S-adenosyl-L-methionine = N(7)-methylguanosine(46) in tRNA + S-adenosyl-L-homocysteine [RHEA:42708]
